PRPP biosynthesis

Organism: Mus musculus
Source: Reactome R-MMU-73843; GO: 5-phosphoribose 1-diphosphate biosynthetic process (GO:0006015)

Inferred computationally, by protein orthology, from the curated human pathway; names of forms and residue numbers follow that pathway's proteins.

Evidence (PubMed): 8253776, 2444588, 4358634, 2537655, 14392173, 2168892, 8702702, 4328836

Parent pathway: Pentose phosphate pathway

Steps (the source gives no order):

Reaction 1: PRPS1 dimer pyrophosphorylates R5P using dATP
R5P + dATP -> H+ + PRPP + dAMP
Takes place in: cytosol
Catalyst: PRPS1 dimer, ribose phosphate diphosphokinase activity (EC 2.7.6.1)
Positive regulators: Mg2+ | Pi
Where:
  R5P = D-ribofuranose 5-phosphate(2-)
  PRPP = 5-O-phosphonato-alpha-D-ribofuranosyl diphosphate(5-)
  dAMP = 2'-deoxyadenosine 5'-monophosphate(2-)
  PRPS1 dimer = complex of 2 PRPS1
Evidence (PubMed): 28031352, 4328836
Leads on, in another pathway, to: PRPP + H2O + L-Glutamine => 5-Phosphoribosylamine + L-Glutamate + PPi (in Purine ribonucleoside monophosphate biosynthesis); UMPS dimer transfers phosphoribosyl group to ORO to form OMP (in Pyrimidine biosynthesis)

Reaction 2: PRPS dimers pyrophosphorylate R5P using ATP
ATP + R5P -> AMP + H+ + PRPP
Takes place in: cytosol
Catalyst: PRPS dimers, ribose phosphate diphosphokinase activity (EC 2.7.6.1)
Positive regulators: Mg2+ | Pi
Where:
  PRPS dimers = any of PRPS1 dimer, phosphoriboyl pyrophosphate synthetase 2 putative holoenzyme
  phosphoriboyl pyrophosphate synthetase 2 putative holoenzyme = complex of 2 PRPS2
Evidence (PubMed): 28031352, 4328836
Follows, from another pathway: D-ribulose 5-phosphate <=> ribose 5-phosphate (in Pentose phosphate pathway)
Leads on, in another pathway, to: PRPP + H2O + L-Glutamine => 5-Phosphoribosylamine + L-Glutamate + PPi (in Purine ribonucleoside monophosphate biosynthesis); UMPS dimer transfers phosphoribosyl group to ORO to form OMP (in Pyrimidine biosynthesis)

Participating genes (2): Prps1, Prps2